Terpenoid backbone biosynthesis - Cyanobacterium stanieri
KEGG pathway csn00900
Organism: Cyanobacterium stanieri (Prokaryotes > Bacteria > Cyanobacteriota > Cyanobacterium)
Genes are placed on KEGG's reference pathway by orthology. The organism may not use every step.
Class: Metabolism > Metabolism of terpenoids and polyketides

Terpenoids, also known as isoprenoids, are a large class of natural products consisting of isoprene (C5) units. There are two biosynthetic pathways, the mevalonate pathway and the non-mevalonate pathway or the MEP/DOXP pathway, for the terpenoid building blocks: isopentenyl diphosphate (IPP) and dimethylallyl diphosphate (DMAPP). The action of prenyltransferases then generates higher-order building blocks: geranyl diphosphate (GPP), farsenyl diphosphate (FPP), and geranylgeranyl diphosphate (GGPP), which are the precursors of monoterpenoids (C10), sesquiterpenoids (C15), and diterpenoids (C20), respectively. Condensation of these building blocks gives rise to the precursors of sterols (C30) and carotenoids (C40). The MEP/DOXP pathway is absent in higher animals and fungi, but in green plants the MEP/DOXP and mevalonate pathways co-exist in separate cellular compartments. The MEP/DOXP pathway, operating in the plastids, is responsible for the formation of essential oil monoterpenes and linalyl acetate, some sesquiterpenes, diterpenes, and carotenoids and phytol. The mevalonate pathway, operating in the cytosol, gives rise to triterpenes, sterols, and most sesquiterpenes.

[C5 isoprenoid biosynthesis, non-mevalonate pathway (module M00096, complete in this genome)]
(1) D-Glyceraldehyde 3-phosphate + Pyruvate <=> 1-Deoxy-D-xylulose 5-phosphate. Pyruvate + D-Glyceraldehyde 3-phosphate <=> 1-Deoxy-D-xylulose 5-phosphate + CO2 (R05636, EC 2.2.1.7). Catalysed by 1-deoxy-D-xylulose-5-phosphate synthase: Cyast_1509.
(2) 1-Deoxy-D-xylulose 5-phosphate => 2-C-Methyl-D-erythritol 4-phosphate. 2-C-Methyl-D-erythritol 4-phosphate + NADP+ <=> 1-Deoxy-D-xylulose 5-phosphate + NADPH + H+ (R05688, EC 1.1.1.267). Catalysed by 1-deoxy-D-xylulose-5-phosphate reductoisomerase: Cyast_2118.
(3) 2-C-Methyl-D-erythritol 4-phosphate => 4-(Cytidine 5'-diphospho)-2-C-methyl-D-erythritol. 2-C-Methyl-D-erythritol 4-phosphate + CTP <=> 4-(Cytidine 5'-diphospho)-2-C-methyl-D-erythritol + Diphosphate (R05633, EC 2.7.7.60). Catalysed by 2-C-methyl-D-erythritol 4-phosphate cytidylyltransferase: Cyast_2665.
(4) 4-(Cytidine 5'-diphospho)-2-C-methyl-D-erythritol => 2-Phospho-4-(cytidine 5'-diphospho)-2-C-methyl-D-erythritol. 4-(Cytidine 5'-diphospho)-2-C-methyl-D-erythritol + ATP <=> 2-Phospho-4-(cytidine 5'-diphospho)-2-C-methyl-D-erythritol + ADP (R05634, EC 2.7.1.148). Catalysed by 4-diphosphocytidyl-2-C-methyl-D-erythritol kinase: Cyast_0177.
(5) 2-Phospho-4-(cytidine 5'-diphospho)-2-C-methyl-D-erythritol => 2-C-Methyl-D-erythritol 2,4-cyclodiphosphate. 2-Phospho-4-(cytidine 5'-diphospho)-2-C-methyl-D-erythritol <=> 2-C-Methyl-D-erythritol 2,4-cyclodiphosphate + CMP (R05637, EC 4.6.1.12). Catalysed by 2-C-methyl-D-erythritol 2,4-cyclodiphosphate synthase: Cyast_0258.
(6) 2-C-Methyl-D-erythritol 2,4-cyclodiphosphate => 1-Hydroxy-2-methyl-2-butenyl 4-diphosphate. 2-C-Methyl-D-erythritol 2,4-cyclodiphosphate + 2 Reduced ferredoxin <=> 1-Hydroxy-2-methyl-2-butenyl 4-diphosphate + H2O + 2 Oxidized ferredoxin (R08689, EC 1.17.7.1). Catalysed by (E)-4-hydroxy-3-methylbut-2-enyl-diphosphate synthase: Cyast_1551. Alternatively: 1-Hydroxy-2-methyl-2-butenyl 4-diphosphate + H2O + Oxidized flavodoxin <=> 2-C-Methyl-D-erythritol 2,4-cyclodiphosphate + Reduced flavodoxin (R10859, EC 1.17.7.3). Catalysed by (E)-4-hydroxy-3-methylbut-2-enyl-diphosphate synthase: Cyast_1551.
(7) 1-Hydroxy-2-methyl-2-butenyl 4-diphosphate => Isopentenyl diphosphate. 1-Hydroxy-2-methyl-2-butenyl 4-diphosphate + 2 Reduced ferredoxin + 2 H+ <=> Isopentenyl diphosphate + 2 Oxidized ferredoxin + H2O (R05884, EC 1.17.7.4). Catalysed by 4-hydroxy-3-methylbut-2-en-1-yl diphosphate reductase: Cyast_2221.
(8) Isopentenyl diphosphate <=> Dimethylallyl diphosphate (R01123, EC 5.3.3.2). Catalysed by isopentenyl-diphosphate Delta-isomerase: Cyast_0615.

[C10-C20 isoprenoid biosynthesis, bacteria (module M00364, complete in this genome)]
(1) Dimethylallyl diphosphate + Isopentenyl diphosphate => Geranyl diphosphate. Dimethylallyl diphosphate + Isopentenyl diphosphate <=> Diphosphate + Geranyl diphosphate (R01658, EC 2.5.1.1). Catalysed by geranylgeranyl diphosphate synthase, type II: Cyast_0776.
(2) Geranyl diphosphate + Isopentenyl diphosphate => trans,trans-Farnesyl diphosphate. Geranyl diphosphate + Isopentenyl diphosphate <=> Diphosphate + trans,trans-Farnesyl diphosphate (R02003, EC 2.5.1.10). Catalysed by geranylgeranyl diphosphate synthase, type II: Cyast_0776.
(3) trans,trans-Farnesyl diphosphate + Isopentenyl diphosphate => Geranylgeranyl diphosphate. trans,trans-Farnesyl diphosphate + Isopentenyl diphosphate <=> Diphosphate + Geranylgeranyl diphosphate (R02061, EC 2.5.1.29). Catalysed by geranylgeranyl diphosphate synthase, type II: Cyast_0776.

[Further reactions]
* 1-Hydroxy-2-methyl-2-butenyl 4-diphosphate => Dimethylallyl diphosphate. Dimethylallyl diphosphate + 2 Oxidized ferredoxin + H2O <=> 1-Hydroxy-2-methyl-2-butenyl 4-diphosphate + 2 Reduced ferredoxin + 2 H+ (R08210, EC 1.17.7.4). Catalysed by 4-hydroxy-3-methylbut-2-en-1-yl diphosphate reductase: Cyast_2221.
* Geranyl diphosphate => all-trans-Nonaprenyl diphosphate. Geranyl diphosphate + 7 Isopentenyl diphosphate <=> all-trans-Nonaprenyl diphosphate + 7 Diphosphate (R09250, EC 2.5.1.84). Catalysed by all-trans-nonaprenyl-diphosphate synthase: Cyast_2152.
* trans,trans-Farnesyl diphosphate => di-trans,poly-cis-Undecaprenyl diphosphate. trans,trans-Farnesyl diphosphate + 8 Isopentenyl diphosphate <=> di-trans,poly-cis-Undecaprenyl diphosphate + 8 Diphosphate (R06447, EC 2.5.1.31). Catalysed by undecaprenyl diphosphate synthase: Cyast_0566.
* Geranylgeranyl diphosphate => Phytyl diphosphate. Geranylgeranyl diphosphate + 3 H+ + 3 NADPH <=> Phytyl diphosphate + 3 NADP+ (R02063, EC 1.3.1.83). Catalysed by geranylgeranyl diphosphate/geranylgeranyl-bacteriochlorophyllide a reductase: Cyast_1975.
* Geranylgeranyl diphosphate => all-trans-Nonaprenyl diphosphate. Geranylgeranyl diphosphate + 5 Isopentenyl diphosphate <=> all-trans-Nonaprenyl diphosphate + 5 Diphosphate (R09251, EC 2.5.1.85). Catalysed by all-trans-nonaprenyl-diphosphate synthase: Cyast_2152.

[Compounds on the reference map, across all species]
Pyruvate; Acetyl-CoA; D-Glyceraldehyde 3-phosphate; Isopentenyl diphosphate; Dimethylallyl diphosphate; Acetoacetyl-CoA; Geranyl diphosphate; Geranylgeranyl diphosphate; (S)-3-Hydroxy-3-methylglutaryl-CoA; (R)-Mevalonate; trans,trans-Farnesyl diphosphate; (R)-5-Phosphomevalonate; (2E,6E)-Farnesol; (R)-5-Diphosphomevalonate; all-trans-Hexaprenyl diphosphate; cis-1,4-Polyisoprene; 2-trans,6-trans-Farnesal; all-trans-Nonaprenyl diphosphate; all-trans-Octaprenyl diphosphate; all-trans-Heptaprenyl diphosphate; Protein C-terminal S-farnesyl-L-cysteine; di-trans,poly-cis-Undecaprenyl diphosphate; Protein C-terminal S-farnesyl-L-cysteine methyl ester; Phytyl diphosphate; ditrans,polycis-Polyprenyl diphosphate; Polyprenol; 2-C-Methyl-D-erythritol 4-phosphate; 4-(Cytidine 5'-diphospho)-2-C-methyl-D-erythritol; 2-Phospho-4-(cytidine 5'-diphospho)-2-C-methyl-D-erythritol; 1-Deoxy-D-xylulose 5-phosphate; 2-C-Methyl-D-erythritol 2,4-cyclodiphosphate; 1-Hydroxy-2-methyl-2-butenyl 4-diphosphate; Isoprene; 2-cis,6-trans-Farnesyl diphosphate; all-trans-Decaprenyl diphosphate; trans,octacis-Decaprenyl diphosphate; Farnesylcysteine; 2-cis,6-cis-Farnesyl diphosphate; tritrans,heptacis-Undecaprenyl diphosphate; trans,polycis-Polyprenyl diphosphate; S-Farnesyl protein; trans,trans-Farnesyl phosphate; Isopentenyl phosphate; (R)-Mevalonate 3-phosphate; (R)-Mevalonate 3,5-bisphosphate; trans-Anhydromevalonate 5-phosphate

[Modules complete in this genome]
* C10-C20 isoprenoid biosynthesis, bacteria (M00364)
* C5 isoprenoid biosynthesis, non-mevalonate pathway (M00096)

[Related pathways]
* Glycolysis / Gluconeogenesis; Ubiquinone and other terpenoid-quinone biosynthesis; Cysteine and methionine metabolism; Carotenoid biosynthesis
